Cationic antimicrobial peptide (CAMP) resistance - Bradyrhizobium cosmicum
KEGG pathway brs01503
Organism: Bradyrhizobium cosmicum (Prokaryotes > Bacteria > Alphaproteobacteria > Bradyrhizobium)
Genes are placed on KEGG's reference pathway by orthology. The organism may not use every step.
Class: Human Diseases > Drug resistance: antimicrobial

[Interactions and regulation (reference wiring, genes placed by orthology)]
- S23_22440 [prtC] inhibits LL-37.
- acrA group (acrA, S23_39090 [acrA], S23_39630 [acrA], S23_50780 [acrA]) binds acrB/S23_39080 [acrB]/S23_39640 [acrB].
- The complex of acrA group + acrB/S23_39080 [acrB]/S23_39640 [acrB] binds tolC/S23_37090 [tolC].
- lpxA activates KDO2-lipid A.

[Genes]
- S23_22440: protease [K01406; EC 3.4.24.40]
- S23_39770: putative N-acetylmuramoyl-L-alanine amidase precursor [K01448; EC 3.5.1.28]
- S23_68750: hypothetical protein [K01448; EC 3.5.1.28]
- htrA (S23_48720): serine protease DO-like precursor [K04771; EC 3.4.21.107]
- dop (S23_53870): serine protease DO-like protease [K04771; EC 3.4.21.107]
- S23_18320: serine protease DO-like precursor [K04771; EC 3.4.21.107]
- S23_49030: serine protease DO-like precursor [K04771; EC 3.4.21.107]
- S23_39090: acriflavin resistance protein A precursor [K03585]
- acrA (S23_10900): RND multidrug efflux membrane permease [K03585]
- S23_39630: probable RND efflux membrane fusion protein [K03585]
- S23_50780: hypothetical protein [K03585]
- S23_39080: hydrophobe/amphiphile efflux-1 HAE1 [K18138]
- S23_39640: putative multidrug efflux transporter [K18138]
- acrB (S23_10910): RND multidrug efflux transporter [K18138]
- S23_37090: putative outer membrane protein TolC precursor [K12340]
- tolC (S23_49650): putative outer membrane secretion protein [K12340]
- lpxA (S23_33390): UDP-N-acetylglucosamine acyltransferase [K00677; EC 2.3.1.129]
